Pathway: Valine, leucine and isoleucine degradation - Bacteroides mucinivorans CG01
KEGG pathway bmuc00280
Organism: Bacteroides mucinivorans CG01
Projected from a reference pathway through KEGG orthologs, so not all of it need apply to this organism.
Only part of this genome's gene assignments is listed here.
Class: Metabolism > Amino acid metabolism

[Reactions]
Enzyme N6-(dihydrolipoyl)lysine => Enzyme N6-(lipoyl)lysine. Enzyme N6-(dihydrolipoyl)lysine + NAD+ <=> Enzyme N6-(lipoyl)lysine + NADH + H+ (R07618, EC 1.8.1.4). Catalysed by dihydrolipoyl dehydrogenase: lpdA (VCM39_13895), lpdA (VCM39_22475).
(R)-Methylmalonyl-CoA <=> Succinyl-CoA (R00833, EC 5.4.99.2). Catalysed by methylmalonyl-CoA mutase: mutA (VCM39_04670), scpA (VCM39_04675).
